MapMan bin: Chromatin organisation > post-translational histone modification > histone acetylation > HD1-type histone deacetylase family > class-I histone deacetylase activities > SNL-HDA19 histone deacetylase complex > associated component SAP18
Species: Marchantia polymorpha
Database: MapMan bin assignment (MapMan store resource 538)
Identifier: 12.3.2.3.1.2.3
Parent bin: Chromatin organisation > post-translational histone modification > histone acetylation > HD1-type histone deacetylase family > class-I histone deacetylase activities > SNL-HDA19 histone deacetylase complex

Genes assigned to this bin (1):
- mapoly0086s0082
